Organism: Erigeron canadensis
Source: MapMan bin assignment (PLAZA 5.0)

Genes assigned to this bin (2):
- ECA233G5405
- ECA238G1163

MapMan bin: Lipid metabolism > glycerolipid biosynthesis > phosphatidylcholine > CTP:phosphorylcholine cytidylyltransferase
Identifier: 5.2.5.3
Parent bin: Lipid metabolism > glycerolipid biosynthesis > phosphatidylcholine
